Organism: Turneriella parva DSM 21527. Proteins placed by automatic annotation (unreviewed entries).

Sub-pathway: 7,8-diaminononanoate from 8-amino-7-oxononanoate (SAM route)
Step 1 of 1: adenosylmethionine--8-amino-7-oxononanoate transaminase (EC 2.6.1.62). Genes: bioA (Turpa_3698, I4BAM5)
  (8S)-8-amino-7-oxononanoate + S-adenosyl-L-methionine = S-adenosyl-4-methylsulfanyl-2-oxobutanoate + (7R,8S)-7,8-diammoniononanoate [RHEA:16861]

Sub-pathway: biotin from 7,8-diaminononanoate
Step 1 of 2: dethiobiotin synthase (EC 6.3.3.3). Genes: bioD (Turpa_3699, I4BAM6)
  (7R,8S)-7,8-diammoniononanoate + CO2 + ATP = (4R,5S)-dethiobiotin + ADP + phosphate + 3 H(+) [RHEA:15805]
  (7R,8S)-8-amino-7-(carboxyamino)nonanoate + ATP = (4R,5S)-dethiobiotin + ADP + phosphate + H(+) [RHEA:63684]
Step 2 of 2: biotin synthase (EC 2.8.1.6). Genes: bioB (Turpa_3697, I4BAM4)
  (4R,5S)-dethiobiotin + (sulfur carrier)-SH + 2 reduced [2Fe-2S]-[ferredoxin] + 2 S-adenosyl-L-methionine = (sulfur carrier)-H + biotin + 2 5'-deoxyadenosine + 2 L-methionine + 2 oxidized [2Fe-2S]-[ferredoxin] [RHEA:22060]

Pathway: biotin biosynthesis (cofactor biosynthesis) in Turneriella parva DSM 21527.
